Glycerophospholipid metabolism in Sphingorhabdus contaminans

Class: Membrane lipid metabolism. Proteins placed by automatic annotation (unreviewed entries).

Member: glycerol-3-phosphate dehydrogenase [NAD(P)(+)] (EC 1.1.1.94); glycerol-3-phosphate dehydrogenase (NAD(+)) (EC 1.1.1.8). Genes: gpsA (FOM92_14525, A0A553WC91)
  sn-glycerol 3-phosphate + NAD(+) = dihydroxyacetone phosphate + NADH + H(+) [RHEA:11092]
  sn-glycerol 3-phosphate + NADP(+) = dihydroxyacetone phosphate + NADPH + H(+) [RHEA:11096]
